Organism: Sphaerobolus stellatus SS14. Proteins placed by automatic annotation (unreviewed entries).

Sub-pathway: nicotinate D-ribonucleotide from nicotinate
Step 1 of 1: nicotinate phosphoribosyltransferase (EC 6.3.4.21). Genes: M422DRAFT_215464 (A0A0C9UGQ5)
  5-phospho-alpha-D-ribose 1-diphosphate + nicotinate + ATP + H2O = nicotinate beta-D-ribonucleotide + ADP + phosphate + diphosphate [RHEA:36163]

Sub-pathway: deamido-NAD(+) from nicotinate D-ribonucleotide
Step 1 of 1: nicotinate-nucleotide adenylyltransferase (EC 2.7.7.18); nicotinamide-nucleotide adenylyltransferase (EC 2.7.7.1). Genes: M422DRAFT_37559 (A0A0C9UR49), M422DRAFT_212490 (A0A0C9VDN3)
  nicotinate beta-D-ribonucleotide + ATP + H(+) = deamido-NAD(+) + diphosphate [RHEA:22860]
  beta-nicotinamide D-ribonucleotide + ATP + H(+) = diphosphate + NAD(+) [RHEA:21360]

Sub-pathway: quinolinate from L-kynurenine
Step 1 of 3: kynurenine 3-monooxygenase (EC 1.14.13.9). Genes: BNA4 (M422DRAFT_61383, A0A0C9TWB4)
  L-kynurenine + NADPH + O2 + H(+) = 3-hydroxy-L-kynurenine + NADP(+) + H2O [RHEA:20545]
Step 3 of 3: 3-hydroxyanthranilate 3,4-dioxygenase (EC 1.13.11.6). Genes: BNA1 (M422DRAFT_30206, A0A0C9UDM9)
  3-hydroxyanthranilate + O2 = (2Z,4Z)-2-amino-3-carboxymuconate 6-semialdehyde [RHEA:17953]

Pathway: NAD(+) biosynthesis (cofactor biosynthesis) in Sphaerobolus stellatus SS14.
